Molybdopterin biosynthesis in Wenyingzhuangia marina

Class: Cofactor biosynthesis. Proteins placed by automatic annotation (unreviewed entries).

Member: molybdopterin adenylyltransferase (EC 2.7.7.75). Genes: SAMN05444281_2383 (A0A1M5WFK9)
  molybdopterin + ATP + H(+) = adenylyl-molybdopterin + diphosphate [RHEA:31331]
Member: molybdopterin molybdotransferase (EC 2.10.1.1). Genes: SAMN05444281_2388 (A0A1M5WFT2)
  adenylyl-molybdopterin + molybdate = Mo-molybdopterin + AMP + H(+) [RHEA:35047]
Member: GTP 3',8-cyclase (EC 4.1.99.22). Genes: SAMN05444281_2382 (A0A1M5WG68)
  GTP + AH2 + S-adenosyl-L-methionine = (8S)-3',8-cyclo-7,8-dihydroguanosine 5'-triphosphate + 5'-deoxyadenosine + L-methionine + A + H(+) [RHEA:49576]
